ABC transporters - Aliivibrio salmonicida
KEGG pathway vsa02010
Organism: Aliivibrio salmonicida (Prokaryotes > Bacteria > other Gammaproteobacteria > Aliivibrio)
Derived from the reference map by orthology, which does not show that the pathway is active here.
Class: Environmental Information Processing > Membrane transport

The ATP-binding cassette (ABC) transporters form one of the largest known protein families, and are widespread in bacteria, archaea, and eukaryotes. They couple ATP hydrolysis to active transport of a wide variety of substrates such as ions, sugars, lipids, sterols, peptides, proteins, and drugs. The structure of a prokaryotic ABC transporter usually consists of three components; typically two integral membrane proteins each having six transmembrane segments, two peripheral proteins that bind and hydrolyze ATP, and a periplasmic (or lipoprotein) substrate-binding protein. Many of the genes for the three components form operons as in fact observed in many bacterial and archaeal genomes. On the other hand, in a typical eukaryotic ABC transporter, the membrane spanning protein and the ATP-binding protein are fused, forming a multi-domain protein with the membrane-spanning domain (MSD) and the nucleotide-binding domain (NBD).

Interactions and regulation (reference wiring, genes placed by orthology):
Orthophosphate is linked to the complex of pstB + pstA + pstC (relation type not given).
Tungstate is linked to the complex of VSAL_I1399 [tupC] + tupB + tupA (relation type not given).
Spermidine/Putrescine is linked to the complex of potA + potB + potC + potD (relation type not given).
Thiamine is linked to the complex of thiQ + thiP (relation type not given).
Fe3+ is linked to the complex of fbpC/VSAL_II0810 [afuC] + fbpB + VSAL_II0811 [afuA] (relation type not given).
Molybdate is linked to the complex of modC + modB + modA (relation type not given).
L-Amino acid is linked to the complex of aapP + aapM + aapQ + aapJ (relation type not given).
Lipoprotein is linked to the complex of lolD + lolE/lolC (relation type not given).
L-Arginine/L-Ornithine is linked to the complex of aotP + aotQ + aotM + aotJ (relation type not given).
Lipopolysaccharide is linked to VSAL_I0499 [lptB] (relation type not given).
Heme is linked to the complex of ccmA + ccmB + ccmC (relation type not given).
Maltose/Maltodextrin is linked to malG (relation type not given).
Betaine/Choline/L-Proline is linked to VSAL_II0181 [proX] (relation type not given).
L-Valine/L-Leucine/L-Isoleucine is linked to VSAL_p840_72 [livK] (relation type not given).
D-Methionine is linked to the complex of metN + metI + metQ (relation type not given).
Oligopeptide is linked to the complex of oppF + oppD + oppC + oppA (relation type not given).
Coelichelin/Fe-enterobactin is linked to the complex of fepD + fepC + fecD (relation type not given).
Fe(III)hydroxamate is linked to the complex of hatB/VSAL_II0152 [fhuB] + hatC/VSAL_II0150 [fhuC] (relation type not given).
Zinc cation is linked to znuC/VSAL_II0124 [znuC] (relation type not given).
AI-2/D-Ribose/D-Xylose is linked to the complex of rbsA + rbsC + rbsB (relation type not given).

Genes:
VSAL_p840_72: membrane protein [K01999]
VSAL_II0181: ABC-type glycine betaine transport system,substrate binding domain [K02002]
fbpC (VSAL_I2586): iron(III) ABC transporter, ATP-binding protein [K02010; EC 7.2.2.7]
VSAL_II0810: ABC transporter, ATP-binding protein [K02010; EC 7.2.2.7]
fbpB (VSAL_I2587): iron(III) transport system permease protein [K02011]
VSAL_II0811: extracellular solute-binding protein [K02012]
modC (VSAL_II0780): molybdenum transport system ATP-binding protein ModC [K02017; EC 7.3.2.5]
modB (VSAL_II0781): molybdate transport system permease protein [K02018]
modA (VSAL_II0782): molybdate transport system substrate-binding protein [K02020]
pstB (VSAL_I2121): phosphate import ABC transporter, ATP-binding protein [K02036; EC 7.3.2.1]
pstB (VSAL_I2452): phosphate import protein, ATP-binding component PstB [K02036; EC 7.3.2.1]
pstC (VSAL_I2119): phosphate transport system permease protein [K02037]
pstC (VSAL_I2454): phosphate transport system permease protein [K02037]
pstA (VSAL_I2120): phosphate transport system permease protein [K02038]
pstA (VSAL_I2453): phosphate transport system permease protein [K02038]
thiQ (VSAL_I0351): thiamine transport ATP-binding protein ThiQ [K02062; EC 7.6.2.15]
thiP (VSAL_I0350): thiamine transport system permease protein [K02063]
metN (VSAL_I0886): D-methionine transport system ATP-binding protein [K02071]
metI (VSAL_I0887): D-methionine transport system permease protein [K02072]
metQ (VSAL_I0888): D-methionine transport system substrate-binding protein [K02073]
ccmA (VSAL_I2281): cytochrome c biogenesis ATP-binding export protein CcmA [K02193; EC 7.6.2.5]
ccmB (VSAL_I2280): heme exporter protein B [K02194]
ccmC (VSAL_I2279): heme exporter protein C [K02195]
ccmD (VSAL_I2278): heme exporter protein D [K02196]
tupA (VSAL_I1401): tungstate transport system substrate-binding protein [K05772]
tupB (VSAL_I1400): tungstate transport system permease protein [K05773]
rbsD (VSAL_I1372): high affinity ribose transport protein RbsD [K06726; EC 5.4.99.62]
VSAL_I1399: ABC transporter, ATP-binding protein [K06857; EC 7.3.2.6]
VSAL_I0499: ABC transport protein, ATP-binding component [K06861; EC 7.5.2.5]
lolE (VSAL_II0692): lipoprotein-releasing system permease protein [K09808]
lolC (VSAL_II0694): lipoprotein-releasing system permease protein [K09808]
lolD (VSAL_II0693): lipoprotein-releasing system ATP-binding protein [K09810; EC 7.6.2.-]
ftsX (VSAL_I2901): cell division transport system permease protein [K09811]
ftsE (VSAL_I2902): cell division transport system ATP-binding protein [K09812]
znuC (VSAL_I0851): high-affinity zinc uptake system atp-binding protein ZnuC [K09817; EC 7.2.2.20]
VSAL_II0124: ABC transporter, ATP binding protein [K09817; EC 7.2.2.20]
aapJ (VSAL_I2057): general L-amino acid transport system substrate-binding protein [K09969]
aapQ (VSAL_I2056): general L-amino acid transport system permease protein [K09970]
aapM (VSAL_I2055): general L-amino acid transport system permease protein [K09971]
aapP (VSAL_I2054): general L-amino acid transport ATP-binding subunit [K09972; EC 7.4.2.1]
aotJ (VSAL_I1958): arginine/ornithine transport system substrate-binding protein [K10022]
aotM (VSAL_I1960): arginine/ornithine transport system permease protein [K10023]
aotQ (VSAL_I1959): arginine/ornithine transport system permease protein [K10024]
aotP (VSAL_I1957): arginine/ornithine periplasmic binding protein-dependent transporter, ATP-binding component [K10025; EC 7.4.2.1]
malG (VSAL_II0920): maltose/maltodextrin transport system permease protein [K10110]
rbsB (VSAL_I1369): ribose transport system substrate-binding protein [K10439]
rbsC (VSAL_I1370): ribose transport system permease protein [K10440]
rbsA (VSAL_I1371): ribose transport ATP-binding protein RbsA [K10441; EC 7.5.2.7]
oppF (VSAL_I1950): oligopeptide transport ATP-binding protein F [K10823]
VSAL_II0150: ferrichrome transport ATP-binding protein FhuC [K10829; EC 7.2.2.16]
hatC (VSAL_II0908): iron(III) ABC transporter, ATP-binding protein [K10829; EC 7.2.2.16]
potD (VSAL_I1583): spermidine/putrescine transport system substrate-binding protein [K11069]
potD (VSAL_I1584): spermidine/putrescine transport system substrate-binding protein [K11069]
potC (VSAL_I1582): spermidine/putrescine transport system permease protein [K11070]
potB (VSAL_I1581): spermidine/putrescine transport system permease protein [K11071]
potA (VSAL_I1580): spermidine/putrescine transport ATP-binding protein PotA [K11072; EC 7.6.2.11]
msbA (VSAL_II0735): lipid A export ATP-binding/permease protein MsbA [K11085; EC 7.5.2.6]
yejB (VSAL_I0871): microcin C transport system permease protein [K13894]
yejE (VSAL_I0870): microcin C transport system permease protein [K13895]
oppA (VSAL_I1946): oligopeptide transport system permease protein B [K15580]
oppC (VSAL_I1948): oligopeptide transport system permease protein C [K15582]
oppD (VSAL_I1949): oligopeptide transport ATP-binding protein D [K15583]
cydC (VSAL_I1836): ATP-binding cassette, subfamily C, bacterial CydC [K16012]
cydD (VSAL_I1837): ATP-binding cassette, subfamily C, bacterial CydD [K16013]
vcaM (VSAL_II0671): ATP-binding cassette, subfamily B, multidrug efflux pump [K18893]
sapA (VSAL_II0479): cationic peptide transport system substrate-binding protein [K19226]
sapB (VSAL_II0478): cationic peptide transport system permease protein [K19227]
sapC (VSAL_II0477): cationic peptide transport system permease protein [K19228]
sapD (VSAL_II0476): cationic peptide transport system ATP-binding protein [K19229]
sapF (VSAL_II0475): cationic peptide transport system ATP-binding protein [K19230]
fepD (VSAL_I0139): iron-siderophore transport system permease protein [K23186]
fecD (VSAL_I0140): iron-siderophore transport system permease protein [K23187]
fepC (VSAL_I0141): iron-siderophore ABC transporter, ATP-binding protein [K23188; EC 7.2.2.17, 7.2.2.-]
VSAL_II0152: ferrichrome transport protein FhuB [K23228]
hatB (VSAL_II0906): iron(III) ABC transporter, membrane permease [K23228]
